# Lipid metabolism > lipid degradation > phospholipase activities > phospholipase D activities > phospholipase D (PLD-epsilon)

Organism: Brassica oleracea
Source: MapMan bin assignment (PLAZA 5.0)

Genes assigned to this bin (1):
- BolC6t36088H

Identifier: 5.7.2.4.4
Parent bin: Lipid metabolism > lipid degradation > phospholipase activities > phospholipase D activities
